Polypeptide chain elongation in Stappia indica

Class: Protein biosynthesis. Proteins placed by automatic annotation (unreviewed entries).

Other members. Genes: efp (SAMN05421512_11173, A0A285TGU6)
